Poly-(R)-3-hydroxybutanoate biosynthesis in Natrinema pallidum

Class: Biopolymer metabolism. Proteins placed by automatic annotation (unreviewed entries).

Other members. Genes: FGF80_04775 (A0A4P9TDF4), phaC (FGF80_04780, A0A4P9TFR9)
